NADH dehydrogenase in Gloeomargarita lithophora Alchichica-D10

Genome GCF_001870225.1 (Cyanobacteriota); 11 of 15 orthologous groups present.

- NuoB, NADH:ubiquinone oxidoreductase 20 kD subunit (chain B) or related Fe-S oxidoreductase (COG0377; EC 7.1.1.2): GlitD10_RS02290 (WP_071453457.1, 238 aa)
- NuoD, NADH:ubiquinone oxidoreductase 49 kD subunit (chain D) (COG0649; EC 7.1.1.2): GlitD10_RS00125 (WP_071453082.1, 393 aa)
- NuoK, NADH:ubiquinone oxidoreductase subunit 11 or 4L (chain K) (COG0713; EC 7.1.1.2): GlitD10_RS05875 (WP_216634906.1, 101 aa)
- NuoA, NADH:ubiquinone oxidoreductase subunit 3 (chain A) (COG0838; EC 7.1.1.2): GlitD10_RS02295 (WP_071453458.1, 120 aa)
- NuoJ, NADH:ubiquinone oxidoreductase subunit 6 (chain J) (COG0839; EC 7.1.1.2): GlitD10_RS10750 (WP_071454911.1, 201 aa)
- NuoC, NADH:ubiquinone oxidoreductase 27 kD subunit (chain C) (COG0852; EC 7.1.1.2): GlitD10_RS02285 (WP_071453456.1, 168 aa)
- NuoH, NADH:ubiquinone oxidoreductase subunit 1 (chain H) (COG1005; EC 7.1.1.2): GlitD10_RS00120 (WP_071453081.1, 372 aa)
- NuoN, NADH:ubiquinone oxidoreductase subunit 2 (chain N) (COG1007; EC 7.1.1.2): GlitD10_RS10925 (WP_071454941.1, 508 aa)
- NuoM, NADH:ubiquinone oxidoreductase subunit 4 (chain M) (COG1008; EC 7.1.1.2): GlitD10_RS05075 (WP_172819695.1, 520 aa), GlitD10_RS07605 (WP_071454364.1, 507 aa), GlitD10_RS12455 (WP_216634662.1, 485 aa)
- NuoL, Membrane H+-translocase/NADH:ubiquinone oxidoreductase subunit 5 (chain L)/Multisubunit Na+/H+ antiporter, MnhA subunit (COG1009; EC 7.1.1.2): GlitD10_RS04550 (WP_071453844.1, 606 aa), GlitD10_RS05080 (WP_071453930.1, 665 aa), GlitD10_RS07610 (WP_071454365.1, 614 aa)
- NuoI, Formate hydrogenlyase subunit 6/NADH:ubiquinone oxidoreductase 23 kD subunit (chain I) (COG1143; EC 7.1.1.2): GlitD10_RS00515 (WP_071453151.1, 74 aa), GlitD10_RS06860 (WP_071454237.1, 133 aa), GlitD10_RS10745 (WP_071454910.1, 194 aa)
Not found in this genome: NuoG (COG1034), NuoF (COG1894), NuoE (COG1905), NDUFA12 (COG3761)
